Organism: Erigeron canadensis
Source: MapMan bin assignment (PLAZA 5.0)

Genes assigned to this bin (8):
ECA234G2742, ECA234G3496, ECA236G0225, ECA236G1667, ECA238G4095, ECA240G2656, ECA240G4691, ECA246G3371

MapMan bin: Carbohydrate metabolism > nucleotide sugar biosynthesis > UDP-D-galacturonic acid biosynthesis > UDP-D-glucuronic acid 4-epimerase
Identifier: 3.13.4.1
Parent bin: Carbohydrate metabolism > nucleotide sugar biosynthesis > UDP-D-galacturonic acid biosynthesis
